Pathway: Ribosome - Candidatus Kinetoplastidibacterium desouzai
KEGG pathway kde03010
Organism: Candidatus Kinetoplastidibacterium desouzai (Prokaryotes > Bacteria > Betaproteobacteria > Kinetoplastidibacterium)
The steps and any description are KEGG's general ones. This genome's genes are matched to them by orthology.
Class: Genetic Information Processing > Translation

Genes:
* CDSE_0696: small subunit ribosomal protein S1 [K02945]
* CDSE_0569: small subunit ribosomal protein S2 [K02967]
* CDSE_0176: small subunit ribosomal protein S3 [K02982]
* CDSE_0155: small subunit ribosomal protein S4 [K02986]
* CDSE_0163: small subunit ribosomal protein S5 [K02988]
* CDSE_0635: small subunit ribosomal protein S6 [K02990]
* CDSE_0185: small subunit ribosomal protein S7 [K02992]
* CDSE_0166: small subunit ribosomal protein S8 [K02994]
* CDSE_0034: small subunit ribosomal protein S9 [K02996]
* CDSE_0183: small subunit ribosomal protein S10 [K02946]
* CDSE_0156: small subunit ribosomal protein S11 [K02948]
* CDSE_0186: small subunit ribosomal protein S12 [K02950]
* CDSE_0158: small subunit ribosomal protein S13 [K02952]
* CDSE_0167: small subunit ribosomal protein S14 [K02954]
* CDSE_0800: small subunit ribosomal protein S15 [K02956]
* CDSE_0664: small subunit ribosomal protein S16 [K02959]
* CDSE_0173: small subunit ribosomal protein S17 [K02961]
* CDSE_0633: small subunit ribosomal protein S18 [K02963]
* CDSE_0178: small subunit ribosomal protein S19 [K02965]
* CDSE_0529: small subunit ribosomal protein S20 [K02968]
* CDSE_0642: small subunit ribosomal protein S21 [K02970]
* CDSE_0192: large subunit ribosomal protein L1 [K02863]
* CDSE_0179: large subunit ribosomal protein L2 [K02886]
* CDSE_0182: large subunit ribosomal protein L3 [K02906]
* CDSE_0181: large subunit ribosomal protein L4 [K02926]
* CDSE_0168: large subunit ribosomal protein L5 [K02931]
* CDSE_0165: large subunit ribosomal protein L6 [K02933]
* CDSE_0190: large subunit ribosomal protein L7/L12 [K02935]
* CDSE_0632: large subunit ribosomal protein L9 [K02939]
* CDSE_0191: large subunit ribosomal protein L10 [K02864]
* CDSE_0193: large subunit ribosomal protein L11 [K02867]
* CDSE_0035: large subunit ribosomal protein L13 [K02871]
* CDSE_0171: large subunit ribosomal protein L14 [K02874]
* CDSE_0161: large subunit ribosomal protein L15 [K02876]
* CDSE_0175: large subunit ribosomal protein L16 [K02878]
* CDSE_0153: large subunit ribosomal protein L17 [K02879]
* CDSE_0164: large subunit ribosomal protein L18 [K02881]
* CDSE_0688: large subunit ribosomal protein L19 [K02884]
* CDSE_0540: large subunit ribosomal protein L20 [K02887]
* CDSE_0060: large subunit ribosomal protein L21 [K02888]
* CDSE_0177: large subunit ribosomal protein L22 [K02890]
* CDSE_0180: large subunit ribosomal protein L23 [K02892]
* CDSE_0169: large subunit ribosomal protein L24 [K02895]
* CDSE_0316: large subunit ribosomal protein L25 [K02897]
* CDSE_0061: large subunit ribosomal protein L27 [K02899]
* CDSE_0406: large subunit ribosomal protein L28 [K02902]
* CDSE_0174: large subunit ribosomal protein L29 [K02904]
* CDSE_0162: ribosomal protein L30 [K02907]
* CDSE_0683: large subunit ribosomal protein L31 [K02909]
* CDSE_0746: large subunit ribosomal protein L32 [K02911]
* CDSE_0405: large subunit ribosomal protein L33 [K02913]
* CDSE_0201: ribosomal protein L34 [K02914]
* CDSE_0539: large subunit ribosomal protein L35 [K02916]
* CDSE_0900: 16S small subunit ribosomal RNA [K01977]
* CDSE_0906: 16S small subunit ribosomal RNA [K01977]
* CDSE_0903: 16S small subunit ribosomal RNA [K01977]
* CDSE_0901: 23S large subunit ribosomal RNA [K01980]
* CDSE_0904: 23S large subunit ribosomal RNA [K01980]
* CDSE_0907: 23S large subunit ribosomal RNA [K01980]
* CDSE_0902: 5S ribosomal RNA [K01985]
* CDSE_0908: 5S ribosomal RNA [K01985]
* CDSE_0905: 5S ribosomal RNA [K01985]
